Organism: Magnolia biondii
Source: MapMan bin assignment (PLAZA 5.0)

Mevalonate pathway (11):
MBI17_g42676_MAGBIO MBI04_g31213_MAGBIO MBI07_g36332_MAGBIO MBI12_g42959_MAGBIO MBI04_g28568_MAGBIO MBI11_g44548_MAGBIO MBI14_g06714_MAGBIO MBI16_g39317_MAGBIO MBI01_g28407_MAGBIO MBI16_g04457_MAGBIO MBI16_g31266_MAGBIO

Methylerythritol phosphate (MEP) pathway (17):
MBI01_g34144_MAGBIO, MBI04_g30780_MAGBIO, MBI06_g17067_MAGBIO, MBI07_g19314_MAGBIO, MBI10_g14554_MAGBIO, MBI10_g41914_MAGBIO, MBI14_g37767_MAGBIO, MBI16_g00678_MAGBIO, MBI16_g00679_MAGBIO, MBI16_g00680_MAGBIO, MBI16_g05037_MAGBIO, MBI16_g06015_MAGBIO, MBI16_g06016_MAGBIO, MBI16_g10983_MAGBIO, MBI16_g26737_MAGBIO, MBI16_g32207_MAGBIO, MBI19_g27955_MAGBIO

Isoprenyl diphosphate biosynthesis (6):
MBI15_g38531_MAGBIO MBI08_g42767_MAGBIO MBI16_g06250_MAGBIO MBI18_g06568_MAGBIO MBI16_g42558_MAGBIO MBI16_g47898_MAGBIO

Terpene biosynthesis (66):
MBI01_g07182_MAGBIO, MBI01_g07184_MAGBIO, MBI01_g15708_MAGBIO, MBI01_g18811_MAGBIO, MBI02_g19476_MAGBIO, MBI02_g22344_MAGBIO, MBI02_g26222_MAGBIO, MBI02_g26229_MAGBIO, MBI02_g26236_MAGBIO, MBI02_g26485_MAGBIO, MBI02_g27639_MAGBIO, MBI02_g34311_MAGBIO, MBI02_g35312_MAGBIO, MBI02_g37936_MAGBIO, MBI02_g44785_MAGBIO, MBI02_g45293_MAGBIO, MBI05_g05722_MAGBIO, MBI07_g23923_MAGBIO, MBI07_g23925_MAGBIO, MBI07_g41039_MAGBIO, MBI11_g21814_MAGBIO, MBI12_g42064_MAGBIO, MBI13_g31570_MAGBIO, MBI13_g33564_MAGBIO, MBI13_g33566_MAGBIO,
MBI14_g15646_MAGBIO, MBI15_g13722_MAGBIO, MBI15_g22634_MAGBIO, MBI15_g31886_MAGBIO, MBI16_g08574_MAGBIO, MBI17_g17656_MAGBIO, MBI17_g38446_MAGBIO, MBI17_g39524_MAGBIO, MBI17_g41410_MAGBIO, MBI17_g41514_MAGBIO, MBI17_g42146_MAGBIO, MBI17_g42147_MAGBIO, MBI18_g01522_MAGBIO, MBI18_g03362_MAGBIO, MBI18_g03938_MAGBIO, MBI18_g06980_MAGBIO, MBI18_g10858_MAGBIO, MBI18_g13211_MAGBIO, MBI18_g13939_MAGBIO, MBI18_g15611_MAGBIO, MBI18_g17796_MAGBIO, MBI18_g20992_MAGBIO, MBI18_g20993_MAGBIO, MBI18_g20997_MAGBIO, MBI18_g23704_MAGBIO,
MBI18_g23709_MAGBIO, MBI18_g24584_MAGBIO, MBI18_g25925_MAGBIO, MBI18_g28086_MAGBIO, MBI18_g33164_MAGBIO, MBI18_g33392_MAGBIO, MBI18_g33398_MAGBIO, MBI18_g33405_MAGBIO, MBI18_g33595_MAGBIO, MBI18_g36128_MAGBIO, MBI18_g38012_MAGBIO, MBI18_g40644_MAGBIO, MBI18_g43494_MAGBIO, MBI18_g46075_MAGBIO, MBI19_g11755_MAGBIO, MBI19_g40191_MAGBIO

Cycloartenol biosynthesis (6):
MBI14_g10725_MAGBIO, MBI13_g33566_MAGBIO, MBI16_g09818_MAGBIO, MBI16_g26593_MAGBIO, MBI16_g09355_MAGBIO, MBI16_g35727_MAGBIO

Carotenoid biosynthesis (19):
MBI01_g13082_MAGBIO, MBI01_g13745_MAGBIO, MBI01_g14454_MAGBIO, MBI01_g18876_MAGBIO, MBI01_g33890_MAGBIO, MBI03_g13473_MAGBIO, MBI04_g18152_MAGBIO, MBI04_g27075_MAGBIO, MBI04_g27076_MAGBIO, MBI04_g41503_MAGBIO, MBI05_g40561_MAGBIO, MBI07_g26349_MAGBIO, MBI08_g26870_MAGBIO, MBI10_g09189_MAGBIO, MBI11_g07442_MAGBIO, MBI11_g11870_MAGBIO, MBI11_g24495_MAGBIO, MBI18_g12037_MAGBIO, MBI19_g32880_MAGBIO

MapMan bin: Secondary metabolism > terpenoids
Identifier: 9.1
Parent bin: Secondary metabolism
Child terms with annotated genes: Secondary metabolism > terpenoids > mevalonate pathway (11); Secondary metabolism > terpenoids > methylerythritol phosphate (MEP) pathway (17); Secondary metabolism > terpenoids > isoprenyl diphosphate biosynthesis (6); Secondary metabolism > terpenoids > terpene biosynthesis (66); Secondary metabolism > terpenoids > cycloartenol biosynthesis (6); Secondary metabolism > terpenoids > carotenoid biosynthesis (19)
